L-lysine degradation via saccharopine pathway in Rouxiella badensis

Class: Amino-acid degradation. Proteins placed by automatic annotation (unreviewed entries).

Sub-pathway: glutaryl-CoA from L-lysine
Step 6 of 6: dihydrolipoyllysine-residue succinyltransferase (EC 2.3.1.61). Genes: BS640_00910 (A0A1X0WL56)
  N(6)-[(R)-dihydrolipoyl]-L-lysyl-[protein] + succinyl-CoA = N(6)-[(R)-S(8)-succinyldihydrolipoyl]-L-lysyl-[protein] + CoA [RHEA:15213]
